phaeogem Halopteris paniculata: arachidonate biosynthesis IV (8-detaturase, lower eukaryotes)
Organism: Halopteris paniculata
6 reactions and 15 genes.

reaction | equation | compartment | EC | gene rule | PMID
RXN-16094 | malonyl-CoA + linoleoyl-CoA + H+ -> (11Z,14Z)-3-oxoicosadienoyl-CoA + CO2 + CoA | cytosol | - | (H_paniculata_contig9052_16893_1) or (H_paniculata_contig120_1283_1) or (H_paniculata_contig12786_1747_1) or (H_paniculata_contig1787_4280_1) or (H_paniculata_contig5598_13114_1) or (H_paniculata_contig5877_13493_1) | -
RXN-16095 | (11Z,14Z)-3-oxoicosadienoyl-CoA + NADPH + H+ -> (3R,11Z,14Z)-3-hydroxyicosadienoyl-CoA + NADP+ | cytosol | - | (H_paniculata_contig1041_276_1) or (H_paniculata_contig2915_7950_1) or (H_paniculata_contig10109_96_1) | -
RXN-16096 | (3R,11Z,14Z)-3-hydroxyicosadienoyl-CoA -> (2E,11Z,14Z)-icosatrienoyl-CoA + H2O | cytosol | - | H_paniculata_contig146_2758_1 | -
RXN-16097 | (2E,11Z,14Z)-icosatrienoyl-CoA + NADPH + H+ -> (11Z,14Z)-icosadienoyl-CoA + NADP+ | cytosol | - | (H_paniculata_contig6117_13822_1) or (H_paniculata_contig12227_1418_1 and H_paniculata_contig12828_1777_1) | -
RXN-16099 | a [glycerolipid]-(11Z,14Z)-icosadienoate + dioxygen + 2 H+ + 2 a ferrocytochrome b5 -> a [glycerolipid]-di-homo-γ-linolenate + 2 H2O + 2 a ferricytochrome b5 | cytosol | - | H_paniculata_contig2444_6619_1 | -
di-homo-γ-linolenate Δ5 desaturase | a [glycerolipid]-di-homo-γ-linolenate + 2 a ferrocytochrome b5 + dioxygen + 2 H+ -> a [glycerolipid]-arachidonate + 2 a ferricytochrome b5 + 2 H2O | cytosol | - | H_paniculata_contig1_3_1 | -

Genes: H_paniculata_contig9052_16893_1, H_paniculata_contig120_1283_1, H_paniculata_contig12786_1747_1, H_paniculata_contig1787_4280_1, H_paniculata_contig5598_13114_1, H_paniculata_contig5877_13493_1, H_paniculata_contig1041_276_1, H_paniculata_contig2915_7950_1, H_paniculata_contig10109_96_1, H_paniculata_contig146_2758_1, H_paniculata_contig6117_13822_1, H_paniculata_contig12227_1418_1, H_paniculata_contig12828_1777_1, H_paniculata_contig2444_6619_1, H_paniculata_contig1_3_1